MapMan bin: Cell cycle organisation > organelle division > plastid division > peptidoglycan system > UDP-N-acetylmuramic acid pentapeptide formation
Species: Chlamydomonas reinhardtii
Database: MapMan bin assignment (PLAZA 5.0)
Identifier: 13.6.1.8.2
Parent bin: Cell cycle organisation > organelle division > plastid division > peptidoglycan system
Child terms with annotated genes: Cell cycle organisation > organelle division > plastid division > peptidoglycan system > UDP-N-acetylmuramic acid pentapeptide formation > enzyme MurE (1); Cell cycle organisation > organelle division > plastid division > peptidoglycan system > UDP-N-acetylmuramic acid pentapeptide formation > D-alanine:D-alanine ligase (DDL) (1)

Cell cycle organisation > organelle division > plastid division > peptidoglycan system > UDP-N-acetylmuramic acid pentapeptide formation > enzyme MurE (1):
- CHLRE_12g519900v5 (uncharacterized protein)

Cell cycle organisation > organelle division > plastid division > peptidoglycan system > UDP-N-acetylmuramic acid pentapeptide formation > D-alanine:D-alanine ligase (DDL) (1):
- CHLRE_15g635650v5 (uncharacterized protein)
